S-adenosyl-L-methionine biosynthesis in Cryptosporidium andersoni

Class: Amino-acid biosynthesis. Proteins placed by automatic annotation (unreviewed entries).

Sub-pathway: S-adenosyl-L-methionine from L-methionine
Step 1 of 1: methionine adenosyltransferase (EC 2.5.1.6). Genes: cand_030790 (A0A1J4MN37)
  L-methionine + ATP + H2O = S-adenosyl-L-methionine + phosphate + diphosphate [RHEA:21080]
